Organism: Zavarzinia compransoris. Proteins placed by automatic annotation (unreviewed entries).

Sub-pathway: FAD from FMN
Step 1 of 1: FAD synthase (EC 2.7.7.2); riboflavin kinase (EC 2.7.1.26). Genes: DKG75_03020 (A0A317E9J0)
  FMN + ATP + H(+) = FAD + diphosphate [RHEA:17237]
  riboflavin + ATP = FMN + ADP + H(+) [RHEA:14357]

Pathway: FAD biosynthesis (cofactor biosynthesis) in Zavarzinia compransoris.
